Pathway: Peptidoglycan biosynthesis - Corynebacterium geronticis
KEGG pathway cgk00550
Organism: Corynebacterium geronticis (Prokaryotes > Bacteria > Actinomycetota > Corynebacterium)
Derived from the reference map by orthology, which does not show that the pathway is active here.
Class: Metabolism > Glycan biosynthesis and metabolism

Reactions
- UDP-N-acetyl-alpha-D-glucosamine => UDP-N-acetyl-3-(1-carboxyvinyl)-D-glucosamine. Phosphoenolpyruvate + UDP-N-acetyl-alpha-D-glucosamine <=> UDP-N-acetyl-3-(1-carboxyvinyl)-D-glucosamine + Orthophosphate (R00660, EC 2.5.1.7). Catalysed by UDP-N-acetylglucosamine 1-carboxyvinyltransferase: murA (CGERO_02175).
- UDP-N-acetyl-3-(1-carboxyvinyl)-D-glucosamine => UDP-N-acetylmuramate. UDP-N-acetylmuramate + NAD+ <=> UDP-N-acetyl-3-(1-carboxyvinyl)-D-glucosamine + NADH + H+ (R03191, EC 1.3.1.98). Catalysed by UDP-N-acetylmuramate dehydrogenase: murB (CGERO_09795).
- UDP-N-acetylmuramate => UDP-N-acetylmuramoyl-L-alanine. ATP + UDP-N-acetylmuramate + L-Alanine <=> ADP + Orthophosphate + UDP-N-acetylmuramoyl-L-alanine (R03193, EC 6.3.2.8). Catalysed by UDP-N-acetylmuramate--alanine ligase: murC (CGERO_07330).
- UDP-N-acetylmuramoyl-L-alanine => UDP-N-acetylmuramoyl-L-alanyl-D-glutamate. ATP + UDP-N-acetylmuramoyl-L-alanine + D-Glutamate <=> ADP + Orthophosphate + UDP-N-acetylmuramoyl-L-alanyl-D-glutamate (R02783, EC 6.3.2.9). Catalysed by UDP-N-acetylmuramoylalanine--D-glutamate ligase: murD (CGERO_07345).
- UDP-N-acetylmuramoyl-L-alanyl-gamma-D-glutamyl-L-lysine + D-Alanyl-D-alanine => UDPMurNAc(oyl-L-Ala-D-gamma-Glu-L-Lys-D-Ala-D-Ala). ATP + UDP-N-acetylmuramoyl-L-alanyl-gamma-D-glutamyl-L-lysine + D-Alanyl-D-alanine <=> ADP + Orthophosphate + UDPMurNAc(oyl-L-Ala-D-gamma-Glu-L-Lys-D-Ala-D-Ala) (R04573, EC 6.3.2.10). Catalysed by UDP-N-acetylmuramoyl-tripeptide--D-alanyl-D-alanine ligase: murF (CGERO_07355).
- UDPMurNAc(oyl-L-Ala-D-gamma-Glu-L-Lys-D-Ala-D-Ala) + di-trans,poly-cis-Undecaprenyl phosphate => MurAc(oyl-L-Ala-D-gamma-Glu-L-Lys-D-Ala-D-Ala)-diphospho-undecaprenol. UDPMurNAc(oyl-L-Ala-D-gamma-Glu-L-Lys-D-Ala-D-Ala) + di-trans,poly-cis-Undecaprenyl phosphate <=> UMP + MurAc(oyl-L-Ala-D-gamma-Glu-L-Lys-D-Ala-D-Ala)-diphospho-undecaprenol (R05629, EC 2.7.8.13). Catalysed by phospho-N-acetylmuramoyl-pentapeptide-transferase: mraY (CGERO_07350).
- MurAc(oyl-L-Ala-D-gamma-Glu-L-Lys-D-Ala-D-Ala)-diphospho-undecaprenol => Undecaprenyl-diphospho-N-acetylmuramoyl-(N-acetylglucosamine)-L-alanyl-gamma-D-glutamyl-L-lysyl-D-alanyl-D-alanine. MurAc(oyl-L-Ala-D-gamma-Glu-L-Lys-D-Ala-D-Ala)-diphospho-undecaprenol + UDP-N-acetyl-alpha-D-glucosamine <=> Undecaprenyl-diphospho-N-acetylmuramoyl-(N-acetylglucosamine)-L-alanyl-gamma-D-glutamyl-L-lysyl-D-alanyl-D-alanine + UDP (R05662, EC 2.4.1.227). Catalysed by UDP-N-acetylglucosamine--N-acetylmuramyl-(pentapeptide) pyrophosphoryl-undecaprenol N-acetylglucosamine transferase: murG (CGERO_07335).
- Undecaprenyl-diphospho-N-acetylmuramoyl-(N-acetylglucosamine)-L-alanyl-gamma-D-glutamyl-L-lysyl-D-alanyl-D-alanine => Undecaprenyl-diphospho-N-acetylmuramoyl-(N-acetylglucosamine)-L-alanyl-D-isoglutaminyl-L-lysyl-D-alanyl-D-alanine. ATP + Undecaprenyl-diphospho-N-acetylmuramoyl-(N-acetylglucosamine)-L-alanyl-gamma-D-glutamyl-L-lysyl-D-alanyl-D-alanine + Ammonia <=> ADP + Orthophosphate + Undecaprenyl-diphospho-N-acetylmuramoyl-(N-acetylglucosamine)-L-alanyl-D-isoglutaminyl-L-lysyl-D-alanyl-D-alanine (R05030, EC 6.3.5.13). Catalysed by lipid II isoglutaminyl synthase (glutamine-hydrolysing): CGERO_10205; lipid II isoglutaminyl synthase (glutamine-hydrolysing): CGERO_10200.
- UDP-N-acetylmuramoyl-L-alanyl-D-glutamate => UDP-N-acetylmuramoyl-L-alanyl-gamma-D-glutamyl-meso-2,6-diaminopimelate. ATP + UDP-N-acetylmuramoyl-L-alanyl-D-glutamate + meso-2,6-Diaminoheptanedioate <=> ADP + Orthophosphate + UDP-N-acetylmuramoyl-L-alanyl-gamma-D-glutamyl-meso-2,6-diaminopimelate (R02788, EC 6.3.2.13). Catalysed by UDP-N-acetylmuramoyl-L-alanyl-D-glutamate--2,6-diaminopimelate ligase: murE (CGERO_07360).
- UDP-N-acetylmuramoyl-L-alanyl-gamma-D-glutamyl-meso-2,6-diaminopimelate + D-Alanyl-D-alanine => UDP-N-acetylmuramoyl-L-alanyl-D-glutamyl-6-carboxy-L-lysyl-D-alanyl-D-alanine. ATP + UDP-N-acetylmuramoyl-L-alanyl-gamma-D-glutamyl-meso-2,6-diaminopimelate + D-Alanyl-D-alanine <=> ADP + Orthophosphate + UDP-N-acetylmuramoyl-L-alanyl-D-glutamyl-6-carboxy-L-lysyl-D-alanyl-D-alanine (R04617, EC 6.3.2.10). Catalysed by UDP-N-acetylmuramoyl-tripeptide--D-alanyl-D-alanine ligase: murF.
- UDP-N-acetylmuramoyl-L-alanyl-D-glutamyl-6-carboxy-L-lysyl-D-alanyl-D-alanine + di-trans,poly-cis-Undecaprenyl phosphate => Undecaprenyl-diphospho-N-acetylmuramoyl-L-alanyl-D-glutamyl-meso-2,6-diaminopimeloyl-D-alanyl-D-alanine. UDP-N-acetylmuramoyl-L-alanyl-D-glutamyl-6-carboxy-L-lysyl-D-alanyl-D-alanine + di-trans,poly-cis-Undecaprenyl phosphate <=> UMP + Undecaprenyl-diphospho-N-acetylmuramoyl-L-alanyl-D-glutamyl-meso-2,6-diaminopimeloyl-D-alanyl-D-alanine (R05630, EC 2.7.8.13). Catalysed by phospho-N-acetylmuramoyl-pentapeptide-transferase: mraY.
- Undecaprenyl-diphospho-N-acetylmuramoyl-L-alanyl-D-glutamyl-meso-2,6-diaminopimeloyl-D-alanyl-D-alanine => Undecaprenyl-diphospho-N-acetylmuramoyl-(N-acetylglucosamine)-L-alanyl-D-glutamyl-meso-2,6-diaminopimeloyl-D-alanyl-D-alanine. Undecaprenyl-diphospho-N-acetylmuramoyl-L-alanyl-D-glutamyl-meso-2,6-diaminopimeloyl-D-alanyl-D-alanine + UDP-N-acetyl-alpha-D-glucosamine <=> Undecaprenyl-diphospho-N-acetylmuramoyl-(N-acetylglucosamine)-L-alanyl-D-glutamyl-meso-2,6-diaminopimeloyl-D-alanyl-D-alanine + UDP (R05032, EC 2.4.1.227). Catalysed by UDP-N-acetylglucosamine--N-acetylmuramyl-(pentapeptide) pyrophosphoryl-undecaprenol N-acetylglucosamine transferase: murG.
- UDP-N-acetyl-3-(1-carboxyvinyl)-D-glucosamine => UDP-N-acetylmuramate. UDP-N-acetylmuramate + NADP+ <=> UDP-N-acetyl-3-(1-carboxyvinyl)-D-glucosamine + NADPH + H+ (R03192, EC 1.3.1.98). Catalysed by UDP-N-acetylmuramate dehydrogenase: murB.
- D-Alanine <=> D-Alanyl-D-alanine. ATP + 2 D-Alanine <=> ADP + Orthophosphate + D-Alanyl-D-alanine (R01150, EC 6.3.2.4). Catalysed by D-alanine-D-alanine ligase: ddl (CGERO_04970).
- trans,trans-Farnesyl diphosphate => di-trans,poly-cis-Undecaprenyl diphosphate. trans,trans-Farnesyl diphosphate + 8 Isopentenyl diphosphate <=> di-trans,poly-cis-Undecaprenyl diphosphate + 8 Diphosphate (R06447, EC 2.5.1.31). Catalysed by undecaprenyl diphosphate synthase: CGERO_07915.
- di-trans,poly-cis-Undecaprenyl diphosphate => di-trans,poly-cis-Undecaprenyl phosphate. di-trans,poly-cis-Undecaprenyl diphosphate + H2O <=> di-trans,poly-cis-Undecaprenyl phosphate + Orthophosphate (R05627, EC 3.6.1.27). Catalysed by undecaprenyl-diphosphatase: uppP (CGERO_05630).

Other genes on the map
- ftsW1 (CGERO_00160): Lipid II flippase FtsW [K03588; EC 2.4.99.28]
- ftsW2 (CGERO_07340): Lipid II flippase FtsW [K03588; EC 2.4.99.28]
- pbpB (CGERO_07365): Penicillin-binding protein PbpB [K03587; EC 3.4.16.4]
- pbpA (CGERO_00155): Penicillin-binding protein A [K05364]
- dacB2 (CGERO_02470): D-alanyl-D-alanine carboxypeptidase DacB precursor [K07258; EC 3.4.16.4]
- dacB1 (CGERO_01580): D-alanyl-D-alanine carboxypeptidase DacB precursor [K07259; EC 3.4.16.4, 3.4.21.-]
